One subsystem of EMBL GEMs Acetobacter indonesiensis 5H 1, a genome-scale metabolic model of Acetobacter indonesiensis 5H 1: 149 reactions and 50 genes.
The model file names no subsystems; reactions are grouped by the subsystem or pathway that their identifiers have in BiGG, VMH, KEGG or MetaCyc, so a group may be only a fragment of its pathway.

reaction | equation | compartment | EC | gene rule | PMID
2-Acyl-sn-glycero-3-phosphoethanolamine (n-C12:0) transporter via facilitated diffusion (periplasm) | 2-Acyl-sn-glycero-3-phosphoethanolamine (n-C12:0) [periplasm] → 2-Acyl-sn-glycero-3-phosphoethanolamine (n-C12:0) [cytosol] | several | - | - | -
2-Acyl-sn-glycero-3-phosphoethanolamine (n-C14:0) transporter via facilitated diffusion (periplasm) | 2-Acyl-sn-glycero-3-phosphoethanolamine (n-C14:0) [periplasm] → 2-Acyl-sn-glycero-3-phosphoethanolamine (n-C14:0) [cytosol] | several | - | - | -
2-Acyl-sn-glycero-3-phosphoethanolamine (n-C14:1) transporter via facilitated diffusion (periplasm) | 2-Acyl-sn-glycero-3-phosphoethanolamine (n-C14:1) [periplasm] → 2-Acyl-sn-glycero-3-phosphoethanolamine (n-C14:1) [cytosol] | several | - | - | -
2-Acyl-sn-glycero-3-phosphoethanolamine (n-C16:0) transporter via facilitated diffusion (periplasm) | 2-Acyl-sn-glycero-3-phosphoethanolamine (n-C16:0) [periplasm] → 2-Acyl-sn-glycero-3-phosphoethanolamine (n-C16:0) [cytosol] | several | - | - | -
2-Acyl-sn-glycero-3-phosphoethanolamine (n-C16:1) transporter via facilitated diffusion (periplasm) | 2-Acyl-sn-glycero-3-phosphoethanolamine (n-C16:1) [periplasm] → 2-Acyl-sn-glycero-3-phosphoethanolamine (n-C16:1) [cytosol] | several | - | - | -
2-Acyl-sn-glycero-3-phosphoethanolamine (n-C18:1) transporter via facilitated diffusion (periplasm) | 2-Acyl-sn-glycero-3-phosphoethanolamine (n-C18:1) [periplasm] → 2-Acyl-sn-glycero-3-phosphoethanolamine (n-C18:1) [cytosol] | several | - | - | -
2DHGLCNkt tpp | H+ [periplasm] + 2-Dehydro-D-gluconate [periplasm] → H+ [cytosol] + 2-Dehydro-D-gluconate [cytosol] | several | - | - | -
D Glycerate 2 phosphate phosphate antiporter periplasm | Phosphate [cytosol] + D-Glycerate 2-phosphate [periplasm] → D-Glycerate 2-phosphate [cytosol] + Phosphate [periplasm] | several | - | - | -
3 Phospho D glycerate phosphate antiporter periplasm | Phosphate [cytosol] + 3-Phospho-D-glycerate [periplasm] → 3-Phospho-D-glycerate [cytosol] + Phosphate [periplasm] | several | - | - | -
4 hydroxyphenylacetate transport in via proton symport periplasm | H+ [periplasm] + 4-Hydroxyphenylacetate [periplasm] → H+ [cytosol] + 4-Hydroxyphenylacetate [cytosol] | several | - | AIN02nite_RS13650 | -
4-hydroxy-L-threonine transport | H+ [periplasm] + 4-Hydroxy-L-threonine [periplasm] ⇌ 4-Hydroxy-L-threonine [cytosol] + H+ [cytosol] | several | - | - | -
5-Dehydro-D-gluconate transport via proton symport, reversible (periplasm) | 5-Dehydro-D-gluconate [periplasm] + H+ [periplasm] ⇌ 5-Dehydro-D-gluconate [cytosol] + H+ [cytosol] | several | - | - | -
Acetoacetate transport via proton symport  (periplasm) | Acetoacetate [periplasm] + H+ [periplasm] ⇌ Acetoacetate [cytosol] + H+ [cytosol] | several | - | AIN02nite_RS11290 | -
N-acetylmuramate transport via PEP:Pyr PTS (periplasm) | Phosphoenolpyruvate [cytosol] + N-Acetylmuramate [periplasm] → N-acetylmuramate 6-phosphate [cytosol] + Pyruvate [cytosol] | several | - | - | -
Pyruvate reversible transport via proton symport (periplasm) | H+ [periplasm] + Pyruvate [periplasm] ⇌ H+ [cytosol] + Pyruvate [cytosol] | several | - | - | -
Cisaconitate transport periplasm | Cis-Aconitate [periplasm] → Cis-Aconitate [cytosol] | several | - | - | -
Acetate reversible transport via proton symport (periplasm) | Acetate [periplasm] + H+ [periplasm] ⇌ Acetate [cytosol] + H+ [cytosol] | several | - | AIN02nite_RS02360 | -
Na+/Acetate symport (periplasm) | Acetate [periplasm] + Sodium [periplasm] ⇌ Acetate [cytosol] + Sodium [cytosol] | several | - | - | -
2-oxoglutarate reversible transport via symport (periplasm) | 2-Oxoglutarate [periplasm] + H+ [periplasm] ⇌ 2-Oxoglutarate [cytosol] + H+ [cytosol] | several | - | AIN02nite_RS02355 | -
D-alanyl-D-alanine (DalaDala) transport via ABC system (periplasm) | ATP [cytosol] + H2O [cytosol] + D-Alanyl-D-alanine [periplasm] → ADP [cytosol] + D-Alanyl-D-alanine [cytosol] + H+ [cytosol] + Phosphate [cytosol] | several | - | - | -
Allantoin transport in via proton symport (periplasm) | Allantoin [periplasm] + H+ [periplasm] ⇌ Allantoin [cytosol] + H+ [cytosol] | several | - | AIN02nite_RS11255 | -
L-asparagine reversible transport via proton symport (periplasm) | L-Asparagine [periplasm] + H+ [periplasm] ⇌ L-Asparagine [cytosol] + H+ [cytosol] | several | - | AIN02nite_RS08535 | -
Arsenite efflux via ATP hydrolysis (periplasm) | Arsenite [cytosol] + ATP [cytosol] + H2O [cytosol] → ADP [cytosol] + H+ [cytosol] + Phosphate [cytosol] + Arsenite [periplasm] | several | 3.6.3.16 | AIN02nite_RS12010 | -
Arsenate reversible transport via symport (periplasm) | H+ [periplasm] + Arsenate [periplasm] ⇌ Arsenate [cytosol] + H+ [cytosol] | several | - | - | -
Aspartate transport via proton symport (2 H) (periplasm) | L-Aspartate [periplasm] + 2 H+ [periplasm] → L-Aspartate [cytosol] + 2 H+ [cytosol] | several | - | AIN02nite_RS02360 | -
L-aspartate transport in via proton symport (periplasm) | L-Aspartate [periplasm] + H+ [periplasm] → L-Aspartate [cytosol] + H+ [cytosol] | several | - | AIN02nite_RS09120 | -
Butanesulfonate transport via ABC system (periplasm) | ATP [cytosol] + H2O [cytosol] + Butanesulfonate [periplasm] → ADP [cytosol] + Butanesulfonate [cytosol] + H+ [cytosol] + Phosphate [cytosol] | several | - | - | -
Butyrate transport via proton symport, reversible (periplasm) | Butyrate (n-C4:0) [periplasm] + H+ [periplasm] ⇌ Butyrate (n-C4:0) [cytosol] + H+ [cytosol] | several | - | AIN02nite_RS11290 | -
Benzoate transport in via proton symport (periplasm) | H+ [periplasm] + Benzoate [periplasm] → H+ [cytosol] + Benzoate [cytosol] | several | - | AIN02nite_RS02360 | -
L-Cysteinylglycine (Cys-Gly) transport via ABC system (periplasm) | ATP [cytosol] + H2O [cytosol] + Cys-Gly [periplasm] → ADP [cytosol] + Cys-Gly [cytosol] + H+ [cytosol] + Phosphate [cytosol] | several | - | - | -
CITt kt | Citrate [periplasm] + H+ [periplasm] → Citrate [cytosol] + H+ [cytosol] | several | - | tcuC | -
CO2 transporter via diffusion (periplasm) | CO2 [periplasm] ⇌ CO2 [cytosol] | several | - | none (spontaneous) | -
L-carnitine transport via ABC system (periplasm) | ATP [cytosol] + H2O [cytosol] + L-Carnitine [periplasm] → ADP [cytosol] + L-Carnitine [cytosol] + H+ [cytosol] + Phosphate [cytosol] | several | - | - | -
L-carnitine outward transport (H+ antiport) | L-Carnitine [periplasm] + H+ [periplasm] ⇌ L-Carnitine [cytosol] + H+ [cytosol] | several | - | proP | -
D-carnitine transport via ABC system (periplasm) | ATP [cytosol] + H2O [cytosol] + D-Carnitine [periplasm] → ADP [cytosol] + D-Carnitine [cytosol] + H+ [cytosol] + Phosphate [cytosol] | several | - | - | -
D-carnitine outward transport (H+ antiport) | D-Carnitine [periplasm] + H+ [periplasm] ⇌ D-Carnitine [cytosol] + H+ [cytosol] | several | - | proP | -
Chromate transport via ABC system (periplasm) | ATP [cytosol] + H2O [cytosol] + Chromate [periplasm] → ADP [cytosol] + H+ [cytosol] + Phosphate [cytosol] + Chromate [cytosol] | several | - | AIN02nite_RS08675 and AIN02nite_RS11535 and cysT and AIN02nite_RS03470 | -
Crotonobetaine transport via ABC system (periplasm) | ATP [cytosol] + H2O [cytosol] + Crotonobetaine [periplasm] → ADP [cytosol] + Crotonobetaine [cytosol] + H+ [cytosol] + Phosphate [cytosol] | several | - | - | -
Cronobetaine outward transport (H+ antiport) | Crotonobetaine [periplasm] + H+ [periplasm] ⇌ Crotonobetaine [cytosol] + H+ [cytosol] | several | - | proP | -
D-alanine transport in via proton symport (periplasm) | D-Alanine [periplasm] + H+ [periplasm] → D-Alanine [cytosol] + H+ [cytosol] | several | - | - | -
D-lactate transport via proton symport (periplasm) | H+ [periplasm] + D-Lactate [periplasm] ⇌ H+ [cytosol] + D-Lactate [cytosol] | several | - | AIN02nite_RS00420 | -
Deoxy D ribose transport via proton symport periplasm | H+ [periplasm] + Deoxyribose [periplasm] ⇌ H+ [cytosol] + Deoxyribose [cytosol] | several | - | - | -
1-deoxy-d-xyluose transport | H+ [periplasm] + 1-deoxy-D-xylulose [periplasm] → 1-deoxy-D-xylulose [cytosol] + H+ [cytosol] | several | - | - | -
Ethanesulfonate transport via ABC system (periplasm) | ATP [cytosol] + H2O [cytosol] + Ethanesulfonate [periplasm] → ADP [cytosol] + Ethanesulfonate [cytosol] + H+ [cytosol] + Phosphate [cytosol] | several | - | AIN02nite_RS11435 and AIN02nite_RS11440 and AIN02nite_RS11450 | -
Ethanol reversible transport via diffusion (periplasm) | Ethanol [periplasm] ⇌ Ethanol [cytosol] | several | - | none (spontaneous) | -
Iron (II) transport via ABC system (GTP) (periplasm) | GTP [cytosol] + H2O [cytosol] + Fe2+ [periplasm] → Fe2+ [cytosol] + GDP [cytosol] + H+ [cytosol] + Phosphate [cytosol] | several | - | hflX | -
Iron (III) transport via ABC system (GTP) (periplasm) | GTP [cytosol] + H2O [cytosol] + Fe3+ [periplasm] → Fe3+ [cytosol] + GDP [cytosol] + H+ [cytosol] + Phosphate [cytosol] | several | - | hflX | -
Enterochelin transport2 via ABC system periplasm | ATP [cytosol] + Enterochelin [cytosol] + H2O [cytosol] → ADP [cytosol] + H+ [cytosol] + Phosphate [cytosol] + Enterochelin [periplasm] | several | - | - | -
Formamide transport | Formamide [cytosol] ⇌ Formamide [periplasm] | several | - | - | -
L-fucose transport via proton symport (periplasm) | L-Fucose [periplasm] + H+ [periplasm] ⇌ L-Fucose [cytosol] + H+ [cytosol] | several | - | gluP | -
Fumarate transport via proton symport (2 H) (periplasm) | Fumarate [periplasm] + 2 H+ [periplasm] → Fumarate [cytosol] + 2 H+ [cytosol] | several | - | AIN02nite_RS02360 | -
D-galactarte transport via proton symport, reversible (periplasm) | D-Galactarate [periplasm] + H+ [periplasm] ⇌ D-Galactarate [cytosol] + H+ [cytosol] | several | - | AIN02nite_RS13675 | -
D-galactose transport in via proton symport (periplasm) | D-Galactose [periplasm] + H+ [periplasm] → D-Galactose [cytosol] + H+ [cytosol] | several | - | AIN02nite_RS12395 | -
D-gluconate transport via proton symport, reversible (periplasm) | D-Gluconate [periplasm] + H+ [periplasm] ⇌ D-Gluconate [cytosol] + H+ [cytosol] | several | - | AIN02nite_RS06585 | -
D-glucarate transport via proton symport, reversible (periplasm) | D-Glucarate [periplasm] + H+ [periplasm] ⇌ D-Glucarate [cytosol] + H+ [cytosol] | several | - | AIN02nite_RS13675 | -
D-glucose transport in via proton symport (periplasm) | D-Glucose [periplasm] + H+ [periplasm] → D-Glucose [cytosol] + H+ [cytosol] | several | - | AIN02nite_RS12395 | -
D-glucuronate transport via proton symport, reversible (periplasm) | D-Glucuronate [periplasm] + H+ [periplasm] ⇌ D-Glucuronate [cytosol] + H+ [cytosol] | several | - | - | -
L-glutamate transport via proton symport, reversible (periplasm) | L-Glutamate [periplasm] + H+ [periplasm] ⇌ L-Glutamate [cytosol] + H+ [cytosol] | several | - | AIN02nite_RS09120 | -
4-aminobutyrate/glutamate antiport (periplasm) | 4-Aminobutanoate [cytosol] + L-Glutamate [periplasm] ⇌ L-Glutamate [cytosol] + 4-Aminobutanoate [periplasm] | several | - | - | -
4-aminobutyrate transport in via proton symport (periplasm) | 4-Aminobutanoate [periplasm] + H+ [periplasm] → 4-Aminobutanoate [cytosol] + H+ [cytosol] | several | - | AIN02nite_RS11590 or WP_048846979.1 | -
Glycine betaine transport via proton symport (periplasm) | Glycine betaine [periplasm] + H+ [periplasm] → Glycine betaine [cytosol] + H+ [cytosol] | several | - | proP | -
Glycerol-3-phosphate : phosphate antiporter (periplasm) | Phosphate [cytosol] + Glycerol 3-phosphate [periplasm] → Glycerol 3-phosphate [cytosol] + Phosphate [periplasm] | several | - | - | -
D-glycerate transport via proton symport, reversible (periplasm) | (R)-Glycerate [periplasm] + H+ [periplasm] ⇌ (R)-Glycerate [cytosol] + H+ [cytosol] | several | - | AIN02nite_RS13675 | -
Glycolate transport via proton symport, reversible (periplasm) | Glycolate [periplasm] + H+ [periplasm] ⇌ Glycolate [cytosol] + H+ [cytosol] | several | - | AIN02nite_RS00420 | -
Guanine transport in via proton symport (periplasm) | Guanine [periplasm] + H+ [periplasm] → Guanine [cytosol] + H+ [cytosol] | several | - | AIN02nite_RS04285 | -
L-gulonate transport | H+ [periplasm] + L-gulonate [periplasm] ⇌ H+ [cytosol] + L-gulonate [cytosol] | several | - | - | -
H2O transport via diffusion (periplasm) | H2O [periplasm] ⇌ H2O [cytosol] | several | - | none (spontaneous) | -
Hydrogen transport diffusion (periplasm) | H2 [periplasm] ⇌ H2 [cytosol] | several | - | none (spontaneous) | -
Hexanoate transport via proton symport, reversible (periplasm) | H+ [periplasm] + Hexanoate (n-C6:0) [periplasm] ⇌ H+ [cytosol] + Hexanoate (n-C6:0) [cytosol] | several | - | AIN02nite_RS11290 | -
L-histidine transport via ABC system (periplasm) | ATP [cytosol] + H2O [cytosol] + L-Histidine [periplasm] → ADP [cytosol] + H+ [cytosol] + L-Histidine [cytosol] + Phosphate [cytosol] | several | 3.6.3.21 | AIN02nite_RS04805 and AIN02nite_RS04810 | -
Hypoxanthine transport in via proton symport (periplasm) | H+ [periplasm] + Hypoxanthine [periplasm] → H+ [cytosol] + Hypoxanthine [cytosol] | several | - | AIN02nite_RS04285 | -
ICITt kt | H+ [periplasm] + Isocitrate [periplasm] ⇌ H+ [cytosol] + Isocitrate [cytosol] | several | - | tcuC | -
L-isoleucine reversible transport via proton symport (periplasm) | H+ [periplasm] + L-Isoleucine [periplasm] ⇌ H+ [cytosol] + L-Isoleucine [cytosol] | several | - | - | -
Isethionate transport via ABC system (periplasm) | ATP [cytosol] + H2O [cytosol] + Isethionic acid [periplasm] → ADP [cytosol] + H+ [cytosol] + Isethionic acid [cytosol] + Phosphate [cytosol] | several | - | AIN02nite_RS11435 and AIN02nite_RS11440 and AIN02nite_RS11450 | -
KDO(2)-lipid IV A transport via ABC system (periplasm) | ATP [cytosol] + H2O [cytosol] + KDO(2)-lipid IV(A) [cytosol] → ADP [cytosol] + H+ [cytosol] + Phosphate [cytosol] + KDO(2)-lipid IV(A) [periplasm] | several | - | AIN02nite_RS02680 | -
L-leucine reversible transport via proton symport (periplasm) | H+ [periplasm] + L-Leucine [periplasm] ⇌ H+ [cytosol] + L-Leucine [cytosol] | several | - | - | -
L-lactate reversible transport via proton symport (periplasm) | H+ [periplasm] + L-Lactate [periplasm] ⇌ H+ [cytosol] + L-Lactate [cytosol] | several | - | AIN02nite_RS00420 | -
D-Malate transport via proton symport (2 H) (periplasm) | 2 H+ [periplasm] + D-Malate [periplasm] → 2 H+ [cytosol] + D-Malate [cytosol] | several | - | AIN02nite_RS02360 | -
Malate transport via proton symport (2 H) (periplasm) | 2 H+ [periplasm] + L-Malate [periplasm] → 2 H+ [cytosol] + L-Malate [cytosol] | several | - | AIN02nite_RS02360 | -
Methanol reversible transport via diffusion (periplasm) | Methanol [periplasm] ⇌ Methanol [cytosol] | several | - | none (spontaneous) | -
Methanesulfonate transport via ABC system (periplasm) | ATP [cytosol] + H2O [cytosol] + Methanesulfonate [periplasm] → ADP [cytosol] + H+ [cytosol] + Methanesulfonate [cytosol] + Phosphate [cytosol] | several | - | AIN02nite_RS11435 and AIN02nite_RS11440 and AIN02nite_RS11450 | -
Nitrate transport via ABC system (periplasm) | ATP [cytosol] + H2O [cytosol] + Nitrate [periplasm] → ADP [cytosol] + H+ [cytosol] + Nitrate [cytosol] + Phosphate [cytosol] | several | 3.6.3.26 | - | -
Oxaloacetate transport via proton symport 2 H  periplasm | 2 H+ [periplasm] + Oxaloacetate [periplasm] → 2 H+ [cytosol] + Oxaloacetate [cytosol] | several | - | AIN02nite_RS01705 or AIN02nite_RS02360 | -
Orotate transport via proton symport (2 H) (periplasm) | 2 H+ [periplasm] + Orotate [periplasm] → 2 H+ [cytosol] + Orotate [cytosol] | several | - | AIN02nite_RS02360 | -
Phosphatidate transport via ABC system (n-C12:0, periplasm) | ATP [cytosol] + H2O [cytosol] + 1,2-didodecanoyl-sn-glycerol 3-phosphate [cytosol] → ADP [cytosol] + H+ [cytosol] + Phosphate [cytosol] + 1,2-didodecanoyl-sn-glycerol 3-phosphate [periplasm] | several | - | WP_048844912.1 or AIN02nite_RS02680 | -
Phosphatidate transport via ABC system (n-C14:0, periplasm) | ATP [cytosol] + H2O [cytosol] + 1,2-ditetradecanoyl-sn-glycerol 3-phosphate [cytosol] → ADP [cytosol] + H+ [cytosol] + Phosphate [cytosol] + 1,2-ditetradecanoyl-sn-glycerol 3-phosphate [periplasm] | several | - | WP_048844912.1 or AIN02nite_RS02680 | -
Phosphatidate transport via ABC system (n-C14:1, periplasm) | ATP [cytosol] + H2O [cytosol] + 1,2-ditetradec-7-enoyl-sn-glycerol 3-phosphate [cytosol] → ADP [cytosol] + H+ [cytosol] + Phosphate [cytosol] + 1,2-ditetradec-7-enoyl-sn-glycerol 3-phosphate [periplasm] | several | - | WP_048844912.1 or AIN02nite_RS02680 | -
Phosphatidate transport via ABC system (n-C16:0, periplasm) | ATP [cytosol] + H2O [cytosol] + 1,2-dihexadecanoyl-sn-glycerol 3-phosphate [cytosol] → ADP [cytosol] + H+ [cytosol] + Phosphate [cytosol] + 1,2-dihexadecanoyl-sn-glycerol 3-phosphate [periplasm] | several | - | WP_048844912.1 or AIN02nite_RS02680 | -
Phosphatidate transport via ABC system (n-C16:1, periplasm) | ATP [cytosol] + H2O [cytosol] + 1,2-dihexadec-9-enoyl-sn-glycerol 3-phosphate [cytosol] → ADP [cytosol] + H+ [cytosol] + Phosphate [cytosol] + 1,2-dihexadec-9-enoyl-sn-glycerol 3-phosphate [periplasm] | several | - | WP_048844912.1 or AIN02nite_RS02680 | -
Phosphatidate transport via ABC system (n-C18:0, periplasm) | ATP [cytosol] + H2O [cytosol] + 1,2-dioctadecanoyl-sn-glycerol 3-phosphate [cytosol] → ADP [cytosol] + H+ [cytosol] + Phosphate [cytosol] + 1,2-dioctadecanoyl-sn-glycerol 3-phosphate [periplasm] | several | - | WP_048844912.1 or AIN02nite_RS02680 | -
Phosphatidate transport via ABC system (n-C18:1, periplasm) | ATP [cytosol] + H2O [cytosol] + 1,2-dioctadec-11-enoyl-sn-glycerol 3-phosphate [cytosol] → ADP [cytosol] + H+ [cytosol] + Phosphate [cytosol] + 1,2-dioctadec-11-enoyl-sn-glycerol 3-phosphate [periplasm] | several | - | WP_048844912.1 or AIN02nite_RS02680 | -
Phenylacetic acid transport via sodium symport MSF | Sodium [periplasm] + Phenylacetic acid [periplasm] ⇌ Sodium [cytosol] + Phenylacetic acid [cytosol] | several | - | - | -
Phosphatidylethanolamine transport via ABC system (n-C12:0, periplasm) | ATP [cytosol] + H2O [cytosol] + Phosphatidylethanolamine (didodecanoyl, n-C12:0) [cytosol] → ADP [cytosol] + H+ [cytosol] + Phosphate [cytosol] + Phosphatidylethanolamine (didodecanoyl, n-C12:0) [periplasm] | several | - | WP_048844912.1 or AIN02nite_RS02680 | -
Phosphatidylethanolamine transport via ABC system (n-C14:0, periplasm) | ATP [cytosol] + H2O [cytosol] + Phosphatidylethanolamine (ditetradecanoyl, n-C14:0) [cytosol] → ADP [cytosol] + H+ [cytosol] + Phosphate [cytosol] + Phosphatidylethanolamine (ditetradecanoyl, n-C14:0) [periplasm] | several | - | WP_048844912.1 or AIN02nite_RS02680 | -
Phosphatidylethanolamine transport via ABC system (n-C14:1, periplasm) | ATP [cytosol] + H2O [cytosol] + Phosphatidylethanolamine (ditetradec-7-enoyl, n-C14:1) [cytosol] → ADP [cytosol] + H+ [cytosol] + Phosphate [cytosol] + Phosphatidylethanolamine (ditetradec-7-enoyl, n-C14:1) [periplasm] | several | - | WP_048844912.1 or AIN02nite_RS02680 | -
Phosphatidylethanolamine transport via ABC system (n-C16:0, periplasm) | ATP [cytosol] + H2O [cytosol] + Phosphatidylethanolamine (dihexadecanoyl, n-C16:0) [cytosol] → ADP [cytosol] + H+ [cytosol] + Phosphate [cytosol] + Phosphatidylethanolamine (dihexadecanoyl, n-C16:0) [periplasm] | several | - | WP_048844912.1 or AIN02nite_RS02680 | -
Phosphatidylethanolamine transport via ABC system (n-C16:1, periplasm) | ATP [cytosol] + H2O [cytosol] + Phosphatidylethanolamine (dihexadec-9enoyl, n-C16:1) [cytosol] → ADP [cytosol] + H+ [cytosol] + Phosphate [cytosol] + Phosphatidylethanolamine (dihexadec-9enoyl, n-C16:1) [periplasm] | several | - | WP_048844912.1 or AIN02nite_RS02680 | -
Phosphatidylethanolamine transport via ABC system (n-C18:0, periplasm) | ATP [cytosol] + H2O [cytosol] + Phosphatidylethanolamine (dioctadecanoyl, n-C18:0) [cytosol] → ADP [cytosol] + H+ [cytosol] + Phosphate [cytosol] + Phosphatidylethanolamine (dioctadecanoyl, n-C18:0) [periplasm] | several | - | WP_048844912.1 or AIN02nite_RS02680 | -
Phosphatidylethanolamine transport via ABC system (n-C18:1, periplasm) | ATP [cytosol] + H2O [cytosol] + Phosphatidylethanolamine (dioctadec-11-enoyl, n-C18:1) [cytosol] → ADP [cytosol] + H+ [cytosol] + Phosphate [cytosol] + Phosphatidylethanolamine (dioctadec-11-enoyl, n-C18:1) [periplasm] | several | - | WP_048844912.1 or AIN02nite_RS02680 | -
Phosphatidylglycerol transport via ABC system (n-C12:0, periplasm) | ATP [cytosol] + H2O [cytosol] + Phosphatidylglycerol (didodecanoyl, n-C12:0) [cytosol] → ADP [cytosol] + H+ [cytosol] + Phosphate [cytosol] + Phosphatidylglycerol (didodecanoyl, n-C12:0) [periplasm] | several | - | WP_048844912.1 or AIN02nite_RS02680 | -
Phosphatidylglycerol transport via ABC system (n-C14:0, periplasm) | ATP [cytosol] + H2O [cytosol] + Phosphatidylglycerol (ditetradecanoyl, n-C14:0) [cytosol] → ADP [cytosol] + H+ [cytosol] + Phosphate [cytosol] + Phosphatidylglycerol (ditetradecanoyl, n-C14:0) [periplasm] | several | - | WP_048844912.1 or AIN02nite_RS02680 | -
Phosphatidylglycerol transport via ABC system (n-C14:1, periplasm) | ATP [cytosol] + H2O [cytosol] + Phosphatidylglycerol (ditetradec-7-enoyl, n-C14:1) [cytosol] → ADP [cytosol] + H+ [cytosol] + Phosphate [cytosol] + Phosphatidylglycerol (ditetradec-7-enoyl, n-C14:1) [periplasm] | several | - | WP_048844912.1 or AIN02nite_RS02680 | -
Phosphatidylglycerol transport via ABC system (n-C16:0, periplasm) | ATP [cytosol] + H2O [cytosol] + Phosphatidylglycerol (dihexadecanoyl, n-C16:0) [cytosol] → ADP [cytosol] + H+ [cytosol] + Phosphate [cytosol] + Phosphatidylglycerol (dihexadecanoyl, n-C16:0) [periplasm] | several | - | WP_048844912.1 or AIN02nite_RS02680 | -
Phosphatidylglycerol transport via ABC system (n-C16:1, periplasm) | ATP [cytosol] + H2O [cytosol] + Phosphatidylglycerol (dihexadec-9-enoyl, n-C16:1) [cytosol] → ADP [cytosol] + H+ [cytosol] + Phosphate [cytosol] + Phosphatidylglycerol (dihexadec-9-enoyl, n-C16:1) [periplasm] | several | - | WP_048844912.1 or AIN02nite_RS02680 | -
Phosphatidylglycerol transport via ABC system (n-C18:0, periplasm) | ATP [cytosol] + H2O [cytosol] + Phosphatidylglycerol (dioctadecanoyl, n-C18:0) [cytosol] → ADP [cytosol] + H+ [cytosol] + Phosphate [cytosol] + Phosphatidylglycerol (dioctadecanoyl, n-C18:0) [periplasm] | several | - | WP_048844912.1 or AIN02nite_RS02680 | -
Phosphatidylglycerol transport via ABC system (n-C18:1, periplasm) | ATP [cytosol] + H2O [cytosol] + Phosphatidylglycerol (dioctadec-11-enoyl, n-C18:1) [cytosol] → ADP [cytosol] + H+ [cytosol] + Phosphate [cytosol] + Phosphatidylglycerol (dioctadec-11-enoyl, n-C18:1) [periplasm] | several | - | WP_048844912.1 or AIN02nite_RS02680 | -
Phosphatidylglycerophosphate transport via ABC system (n-C12:0, periplasm) | ATP [cytosol] + H2O [cytosol] + Phosphatidylglycerophosphate (didodecanoyl, n-C12:0) [cytosol] → ADP [cytosol] + H+ [cytosol] + Phosphate [cytosol] + Phosphatidylglycerophosphate (didodecanoyl, n-C12:0) [periplasm] | several | - | WP_048844912.1 or AIN02nite_RS02680 | -
Phosphatidylglycerophosphate transport via ABC system (n-C14:0, periplasm) | ATP [cytosol] + H2O [cytosol] + Phosphatidylglycerophosphate (ditetradecanoyl, n-C14:0) [cytosol] → ADP [cytosol] + H+ [cytosol] + Phosphate [cytosol] + Phosphatidylglycerophosphate (ditetradecanoyl, n-C14:0) [periplasm] | several | - | WP_048844912.1 or AIN02nite_RS02680 | -
Phosphatidylglycerophosphate transport via ABC system (n-C14:1, periplasm) | ATP [cytosol] + H2O [cytosol] + Phosphatidylglycerophosphate (ditetradec-7-enoyl, n-C14:1) [cytosol] → ADP [cytosol] + H+ [cytosol] + Phosphate [cytosol] + Phosphatidylglycerophosphate (ditetradec-7-enoyl, n-C14:1) [periplasm] | several | - | WP_048844912.1 or AIN02nite_RS02680 | -
Phosphatidylglycerophosphate transport via ABC system (n-C16:0, periplasm) | ATP [cytosol] + H2O [cytosol] + Phosphatidylglycerophosphate (dihexadecanoyl, n-C16:0) [cytosol] → ADP [cytosol] + H+ [cytosol] + Phosphate [cytosol] + Phosphatidylglycerophosphate (dihexadecanoyl, n-C16:0) [periplasm] | several | - | WP_048844912.1 or AIN02nite_RS02680 | -
Phosphatidylglycerophosphate transport via ABC system (n-C16:1, periplasm) | ATP [cytosol] + H2O [cytosol] + Phosphatidylglycerophosphate (dihexadec-9-enoyl, n-C16:1) [cytosol] → ADP [cytosol] + H+ [cytosol] + Phosphate [cytosol] + Phosphatidylglycerophosphate (dihexadec-9-enoyl, n-C16:1) [periplasm] | several | - | WP_048844912.1 or AIN02nite_RS02680 | -
Phosphatidylglycerophosphate transport via ABC system (n-C18:0, periplasm) | ATP [cytosol] + H2O [cytosol] + Phosphatidylglycerophosphate (dioctadecanoyl, n-C18:0) [cytosol] → ADP [cytosol] + H+ [cytosol] + Phosphate [cytosol] + Phosphatidylglycerophosphate (dioctadecanoyl, n-C18:0) [periplasm] | several | - | WP_048844912.1 or AIN02nite_RS02680 | -
Phosphatidylglycerophosphate transport via ABC system (n-C18:1, periplasm) | ATP [cytosol] + H2O [cytosol] + Phosphatidylglycerophosphate (dioctadec-11-enoyl, n-C18:1) [cytosol] → ADP [cytosol] + H+ [cytosol] + Phosphate [cytosol] + Phosphatidylglycerophosphate (dioctadec-11-enoyl, n-C18:1) [periplasm] | several | - | WP_048844912.1 or AIN02nite_RS02680 | -
L-phenylalanine reversible transport via proton symport (periplasm) | H+ [periplasm] + L-Phenylalanine [periplasm] ⇌ H+ [cytosol] + L-Phenylalanine [cytosol] | several | - | AIN02nite_RS05880 | -
Phosphate transport in via three Na+ symporter (periplasm) | 3 Sodium [periplasm] + Phosphate [periplasm] → 3 Sodium [cytosol] + Phosphate [cytosol] | several | - | AIN02nite_RS05140 | -
Na+/Propionate symporter (periplasm) | Sodium [periplasm] + Propionate (n-C3:0) [periplasm] → Sodium [cytosol] + Propionate (n-C3:0) [cytosol] | several | - | - | -
L-proline transport via ABC system (periplasm) | ATP [cytosol] + H2O [cytosol] + L-Proline [periplasm] → ADP [cytosol] + H+ [cytosol] + Phosphate [cytosol] + L-Proline [cytosol] | several | - | - | -
L-proline reversible transport via proton symport (periplasm) | H+ [periplasm] + L-Proline [periplasm] ⇌ H+ [cytosol] + L-Proline [cytosol] | several | - | proP | -
Shikimate transport in via proton symport (periplasm) | H+ [periplasm] + Shikimate [periplasm] → H+ [cytosol] + Shikimate [cytosol] | several | - | AIN02nite_RS12655 | -
Sulfite transport via ABC system (periplasm) | ATP [cytosol] + H2O [cytosol] + Sulfite [periplasm] → ADP [cytosol] + H+ [cytosol] + Phosphate [cytosol] + Sulfite [cytosol] | several | - | AIN02nite_RS08675 and AIN02nite_RS11535 and cysT and AIN02nite_RS03470 | -
Succinate transport via proton symport (2 H) (periplasm) | 2 H+ [periplasm] + Succinate [periplasm] → 2 H+ [cytosol] + Succinate [cytosol] | several | - | AIN02nite_RS02360 | -
Sulfoacetate transport via ABC system (periplasm) | ATP [cytosol] + H2O [cytosol] + Sulfoacetate [periplasm] → ADP [cytosol] + H+ [cytosol] + Phosphate [cytosol] + Sulfoacetate [cytosol] | several | - | - | -
D Tartrate facilitated transport periplasm | D-tartrate [periplasm] ⇌ D-tartrate [cytosol] | several | - | - | -
Taurine transport via ABC system (periplasm) | ATP [cytosol] + H2O [cytosol] + Taurine [periplasm] → ADP [cytosol] + H+ [cytosol] + Phosphate [cytosol] + Taurine [cytosol] | several | 3.6.3.36 | AIN02nite_RS11435 and AIN02nite_RS11440 and AIN02nite_RS11450 | -
Toluene transport via diffusion | Toluene [periplasm] ⇌ Toluene [cytosol] | several | - | - | -
L-tyrosine reversible transport via proton symport (periplasm) | H+ [periplasm] + L-Tyrosine [periplasm] ⇌ H+ [cytosol] + L-Tyrosine [cytosol] | several | - | AIN02nite_RS05880 | -
UHBZ1t LPAREN pp RPAREN | H+ [periplasm] + 4-Hydroxybenzoate [periplasm] ⇌ 4-Hydroxybenzoate [cytosol] + H+ [cytosol] | several | - | - | -
L-valine transport via ABC system (periplasm) | ATP [cytosol] + H2O [cytosol] + L-Valine [periplasm] → ADP [cytosol] + H+ [cytosol] + Phosphate [cytosol] + L-Valine [cytosol] | several | - | - | -
L-arabinose transport via proton symport (periplasm) | L-Arabinose [periplasm] + H+ [periplasm] ⇌ L-Arabinose [cytosol] + H+ [cytosol] | several | - | AIN02nite_RS10380 | -
L-arabinose transport via proton antiport (periplasm) | L-Arabinose [cytosol] + H+ [periplasm] → H+ [cytosol] + L-Arabinose [periplasm] | several | - | WP_048844860.1 | -
L-arginine transport via ABC system (periplasm) | ATP [cytosol] + H2O [cytosol] + L-Arginine [periplasm] → ADP [cytosol] + L-Arginine [cytosol] + H+ [cytosol] + Phosphate [cytosol] | several | 3.6.3.21 | AIN02nite_RS04805 and AIN02nite_RS04810 | -
L-arginine transport out via proton antiport (cytoplasm to periplasm) | L-Arginine [cytosol] + H+ [periplasm] → H+ [cytosol] + L-Arginine [periplasm] | several | - | AIN02nite_RS11375 | -
L-cysteine export via ABC system (cytoplasm to periplasm) | ATP [cytosol] + L-Cysteine [cytosol] + H2O [cytosol] → ADP [cytosol] + H+ [cytosol] + Phosphate [cytosol] + L-Cysteine [periplasm] | several | 3.6.3.21 | cydC and cydD | -
L-cysteine uptake via ABC system (periplasm) | ATP [cytosol] + H2O [cytosol] + L-Cysteine [periplasm] → ADP [cytosol] + L-Cysteine [cytosol] + H+ [cytosol] + Phosphate [cytosol] | several | 3.6.3.21 | - | -
L-cysteine export via facilitated transport | L-Cysteine [cytosol] → L-Cysteine [periplasm] | several | - | WP_084593464.1 | -
D-arabinose transport via proton symport (periplasm) | H+ [periplasm] + D Arabinose [periplasm] → H+ [cytosol] + D Arabinose [cytosol] | several | - | AIN02nite_RS10380 | -
D-arabinose transport via proton antiport (periplasm) | H+ [periplasm] + D Arabinose [cytosol] → H+ [cytosol] + D Arabinose [periplasm] | several | - | WP_048844860.1 | -
Glutathione export via ABC system (cytoplasm to periplasm) | ATP [cytosol] + Reduced glutathione [cytosol] + H2O [cytosol] → ADP [cytosol] + H+ [cytosol] + Phosphate [cytosol] + Reduced glutathione [periplasm] | several | - | cydC and cydD | -
Reduced glutathione via ABC system (periplasm) | ATP [cytosol] + H2O [cytosol] + Reduced glutathione [periplasm] → ADP [cytosol] + Reduced glutathione [cytosol] + H+ [cytosol] + Phosphate [cytosol] | several | - | (AIN02nite_RS12920 and AIN02nite_RS11460 and AIN02nite_RS11465 and AIN02nite_RS11470) or (AIN02nite_RS10500 and AIN02nite_RS11460 and AIN02nite_RS11475 and AIN02nite_RS11465) or (AIN02nite_RS11460 and AIN02nite_RS11475 and AIN02nite_RS11465 and AIN02nite_RS11470) | -
Indole transport via proton symport, irreversible (periplasm) | H+ [cytosol] + Indole [cytosol] → H+ [periplasm] + Indole [periplasm] | several | - | AIN02nite_RS12390 or (AIN02nite_RS12385 and AIN02nite_RS12390) or (AIN02nite_RS03870 and AIN02nite_RS12385 and AIN02nite_RS12390) | -
Indole transport via proton symport, reversible (periplasm) | H+ [periplasm] + Indole [periplasm] ⇌ H+ [cytosol] + Indole [cytosol] | several | - | - | -
Lactose transport via proton aniport (periplasm) | Lactose [cytosol] + H+ [periplasm] → H+ [cytosol] + Lactose [periplasm] | several | - | WP_048844860.1 | -
Lactose transport via proton symport (periplasm) | H+ [periplasm] + Lactose [periplasm] ⇌ H+ [cytosol] + Lactose [cytosol] | several | - | - | -
L-lysine transport via ABC system (periplasm) | ATP [cytosol] + H2O [cytosol] + L-Lysine [periplasm] → ADP [cytosol] + H+ [cytosol] + L-Lysine [cytosol] + Phosphate [cytosol] | several | 3.6.3.21 | AIN02nite_RS04805 and AIN02nite_RS04810 | -
L-lysine transport out via proton antiport (cytoplasm to periplasm) | L-Lysine [cytosol] + H+ [periplasm] → H+ [cytosol] + L-Lysine [periplasm] | several | - | AIN02nite_RS11375 | -
Melibiose transport in via symport (periplasm) | H+ [periplasm] + Melibiose [periplasm] → H+ [cytosol] + Melibiose [cytosol] | several | - | - | -
Melibiose transport in via antiport (periplasm) | Melibiose [cytosol] + H+ [periplasm] → H+ [cytosol] + Melibiose [periplasm] | several | - | WP_048844860.1 | -
L-threonine transport via ABC system (periplasm) | ATP [cytosol] + H2O [cytosol] + L-Threonine [periplasm] → ADP [cytosol] + H+ [cytosol] + Phosphate [cytosol] + L-Threonine [cytosol] | several | - | - | -
L-threonine efflux transport via proton antiport (periplasm) | L-Threonine [cytosol] + H+ [periplasm] → H+ [cytosol] + L-Threonine [periplasm] | several | - | AIN02nite_RS01705 or AIN02nite_RS12750 | -

Subsystem: Transport, Inner Membrane